Clusters of the STRING functional association network
Organism: Hafnia alvei

glycyl-tRNA aminoacylation, and Threonyl/alanyl tRNA synthetase, SAD: alaS, glyQ, glyS, valS, thrS, serS
Mostly uncharacterized, incl. Single-species biofilm formation, and Aminopeptidase activity: ANC38940.1, ANC39012.1, ybgE, ANC39089.1, ANC39107.1, ANC39363.1, ANC39377.1, yhcN, ANC39674.1, ANC39736.1, ANC39744.1, ANC39769.1, pspG, ANC40006.1, ANC40007.1, cpxP, ANC40070.1, ANC40078.1, ANC40079.1, uspB, ANC40308.1, ANC40311.1, panZ, ANC40369.1, damX, ANC40395.1, ANC40507.1, trpR, secM, ANC40841.1, pulS, ANC40878.1, ANC42739.1, ANC41083.1, ymoA, ANC41094.1, ANC41435.1, ANC41514.1, bssS, yciU, yciC, yobD, ANC41823.1, ANC41956.1, ANC41972.1, ANC41980.1, ANC42011.1, ANC42028.1, ANC42113.1, thiK, lpoB, ANC42163.1, ANC42164.1, ANC42190.1, ANC42247.1, ANC42254.1, ANC42424.1, ANC42835.1
Mostly uncharacterized, incl. Single-species biofilm formation, and HHA superfamily: ANC39012.1, ybgE, ANC39089.1, ANC39107.1, ANC39363.1, yhcN, ANC39674.1, ANC39736.1, ANC39769.1, ANC40007.1, cpxP, ANC40070.1, ANC40078.1, ANC40079.1, uspB, ANC40308.1, ANC40311.1, ANC40369.1, damX, ANC40395.1, ANC40507.1, trpR, secM, ANC40841.1, pulS, ANC42739.1, ymoA, ANC41094.1, ANC41435.1, bssS, yciU, yciC, ANC41823.1, ANC41956.1, ANC41972.1, ANC41980.1, ANC42011.1, ANC42113.1, ANC42190.1, ANC42247.1, ANC42254.1, ANC42424.1
Mostly uncharacterized, incl. HHA superfamily, and Dodecin-like: ybgE, ANC39089.1, ANC39107.1, ANC39363.1, yhcN, ANC39674.1, ANC39736.1, ANC40007.1, cpxP, uspB, ANC40308.1, damX, ANC42739.1, ymoA, ANC41094.1, ANC41435.1, yciU, yciC, ANC41956.1, ANC41972.1, ANC42011.1, ANC42247.1, ANC42424.1
Mixed, incl. Dodecin-like, and Cell septum: yhcN, ANC39736.1, ANC40007.1, ANC40308.1, damX, ANC42739.1, ANC41435.1, yciC, ANC41956.1, ANC42011.1, ANC42424.1
Mixed, incl. Cellular response to acidic pH, and Proteolysis: yhcN, ANC39736.1, ANC40007.1, ANC41435.1, yciC, ANC42424.1
Mixed, incl. Response to organic substance, and DNA replication initiation: ybgE, ANC39107.1, ANC39674.1, cpxP, uspB, yciU, ANC42247.1
Mostly uncharacterized, incl. Galacturonate catabolic process, and Protein of unknown function DUF1375: ANC39012.1, ANC39769.1, ANC40070.1, ANC40078.1, ANC40079.1, ANC40369.1, ANC40395.1, ANC40507.1, secM, ANC40841.1, pulS, bssS, ANC41823.1, ANC42113.1, ANC42190.1, ANC42254.1
Mostly uncharacterized, incl. Galacturonate catabolic process, and Protein of unknown function DUF1375: ANC39012.1, ANC39769.1, ANC40078.1, ANC40079.1, ANC40369.1, secM, ANC40841.1, bssS, ANC41823.1, ANC42113.1, ANC42254.1
Mixed, incl. Protein export, and Single-species biofilm formation: ANC39012.1, ANC39769.1, secM, ANC41823.1, ANC42113.1, ANC42254.1
Mixed, incl. Integral membrane protein, YccS/YhfK, and Type II secretion system pilotin lipoprotein (PulS_OutS): ANC40070.1, ANC40395.1, ANC40507.1, pulS, ANC42190.1
Mixed, incl. Fructosamine/Ketosamine-3-kinase, and Protein of unknown function DUF333: ANC39377.1, ANC39744.1, pspG, panZ, ANC40878.1, ANC41083.1, ANC41514.1, yobD, ANC42028.1, ANC42835.1
Mixed, incl. Fructosamine/Ketosamine-3-kinase, and Sugar transport-related sRNA regulator N-term: pspG, ANC41083.1, ANC41514.1, yobD, ANC42835.1
Mixed, incl. Glycine zipper, and Polyamine catabolic process: ANC39406.1, speG, ANC41392.1, osmB, ANC42790.1
Para-hydroxybenzoic acid efflux pump subunit AaeB/fusaric acid resistance protein, and Protein of unknown function DUF1656: ANC38946.1, tsgA, aaeX, aaeA, aaeB
Mixed, incl. Surface antigen D15-like, and De novo CTP biosynthetic process: pyrH, frr, uppS, cdsA, ANC40916.1, bamA
Mixed, incl. Gram-negative porin, and Disulfide bond: ANC39658.1, ANC39702.1, ftsN, rraA, zapB, ANC40058.1, dsbA, ANC40242.1, uspA_2, ANC40653.1, ANC40693.1, ANC40713.1, ANC40720.1, ANC40873.1, plu0668, ANC41122.1, ANC41463.1, ANC41678.1, ANC41834.1, ANC41969.1, ANC42020.1, ANC42032.1, ANC42091.1, hns2, ANC42194.1, dsbB, ANC42231.1, ANC42367.1, hspQ, helD, ANC42500.1
Mixed, incl. Gram-negative porin, and Disulfide bond: ANC39658.1, ftsN, rraA, zapB, ANC40058.1, dsbA, ANC40242.1, uspA_2, ANC40693.1, ANC40713.1, ANC40720.1, ANC40873.1, ANC41122.1, ANC41463.1, ANC41834.1, ANC41969.1, ANC42020.1, ANC42032.1, ANC42091.1, ANC42194.1, dsbB, ANC42231.1, ANC42367.1, helD, ANC42500.1
Mixed, incl. Gram-negative porin, and Regulation of protein targeting: ANC39658.1, zapB, ANC40058.1, ANC40242.1, uspA_2, ANC40693.1, ANC40713.1, ANC40720.1, ANC40873.1, ANC41463.1, ANC41834.1, ANC42032.1, ANC42091.1, ANC42194.1, ANC42231.1, ANC42367.1, helD, ANC42500.1
Mixed, incl. Porin, Gram-negative type, conserved site, and AsmA: zapB, uspA_2, ANC40693.1, ANC40720.1, ANC41463.1, ANC41834.1, ANC42032.1, ANC42091.1, ANC42231.1, ANC42500.1
Porin, Gram-negative type, conserved site, and Universal stress protein A family: zapB, uspA_2, ANC40693.1, ANC42032.1, ANC42500.1
Mixed, incl. Cellular response to UV, and Regulation of protein targeting: ANC39658.1, ANC40058.1, ANC40713.1, ANC42194.1, ANC42367.1
Cellular response to antibiotic, and Nuclease inhibitor activity: ftsN, rraA, dsbA, ANC41122.1, dsbB
Mixed, incl. Toxin transport, and Mechanosensitive ion channel porin domain: ANC39702.1, ANC40653.1, plu0668, ANC41678.1, hns2, hspQ
Mostly uncharacterized, incl. Alpha/Beta hydrolase fold, and DinI-like family: ANC39081.1, ANC42641.1, ANC39667.1, ANC39668.1, ANC39977.1, fabR, viaA, ANC40125.1, ANC40137.1, rof, yaeP, frsA, crl, ANC41343.1, YPO1560, ANC41616.1, ANC41799.1, ANC42159.1, zapC
Mostly uncharacterized, incl. Endonuclease/exonuclease/phosphatase, and Uncharacterised protein family (UPF0227): ANC42641.1, ANC39667.1, ANC39668.1, viaA, ANC40125.1, ANC40137.1, frsA, crl, ANC41799.1, ANC42159.1, zapC
Mixed, incl. Uncharacterised protein family (UPF0227), and Lipase activity: frsA, crl, ANC41799.1, ANC42159.1, zapC
Mixed, incl. DinI-like family, and Transcription antitermination: ANC39081.1, rof, yaeP, ANC41343.1, ANC41616.1
Mixed, incl. S1 domain, and ATP-dependent activity, acting on RNA: pnp, rnr, rho, rhlB, rph, rnpA, pcnB, tmcA, rne, ANC42798.1, rnd, rpsA
Mixed, incl. Acyltransferase family, and Copper transport protein C/D: ANC39768.1, mtlR, ANC40074.1, wecH, ANC40268.1, ANC40643.1, ygdR_2, ANC41835.1, ANC41836.1, ANC41837.1, ANC42351.1
Mixed, incl. Acyltransferase family, and Transposase activity: ANC39768.1, mtlR, ANC40074.1, wecH, ANC40643.1, ygdR_2
mRNA metabolic process, and ATP-dependent activity, acting on RNA: pnp, rho, rhlB, rnpA, pcnB, rne
Enterobacterial common antigen metabolic process, and Chromosome segregation: xerC, ANC39939.1, wecG, wzyE, wecF, wzxE, wecE, wecD, ANC39952.1, ANC42666.1, wecC, wecB, wzzE, wecA, yifE, ANC40891.1, ANC42755.1
Enterobacterial common antigen metabolic process, and DegT/DnrJ/EryC1/StrS aminotransferase: wecG, wzyE, wecF, wzxE, wecE, wecD, ANC39952.1, ANC42666.1, wecC, wecB, wzzE, wecA
Enterobacterial common antigen metabolic process: wecG, wzyE, wecF, wzxE, wecD
Mixed, incl. DNA integration, and UPF0234-like, C-terminal: xerC, ANC39939.1, yifE, ANC40891.1, ANC42755.1
DNA condensation, and tRNA (uracil) methyltransferase activity: matP, mukB, mukE, mukF, cmoM
Mixed, incl. Membrane assembly, and Lipoprotein localization: ANC39077.1, seqA, lptE, ybeD, smpA, ANC39348.1, ANC39349.1, bamB, ANC39352.1, hisS, ANC39355.1, ANC39356.1, bamD, mutH, ANC39571.1, nlpI, ANC39662.1, ANC39663.1, ANC39664.1, sprT, ANC39846.1, ANC39907.1, hemD, ANC39944.1, ANC39945.1, yihI, metJ, ANC40380.1, slyX, rraB, ANC40584.1, ANC40585.1, yhbG, lptA, lptC, lptD, syd, ANC41032.1, bamC, yfbV, ANC41426.1, yejL, ANC41427.1, ANC41491.1, ANC41492.1, lapA, lapB, ANC41628.1, lolD, ANC41630.1, proQ, ANC41917.1, lpp, rnb, fadR, lolB, lolA
Mixed, incl. Membrane assembly, and Lipoprotein localization: lptE, smpA, ANC39348.1, ANC39349.1, bamB, ANC39352.1, hisS, ANC39355.1, ANC39356.1, bamD, hemD, ANC39944.1, ANC39945.1, ANC40584.1, ANC40585.1, yhbG, lptA, lptC, lptD, ANC41032.1, bamC, ANC41491.1, ANC41492.1, ANC41628.1, lolD, ANC41630.1, lpp, lolB, lolA
Mixed, incl. Membrane assembly, and Lipoprotein localization: lptE, smpA, bamD, hemD, ANC39944.1, ANC39945.1, ANC40584.1, ANC40585.1, yhbG, lptA, lptC, lptD, ANC41032.1, bamC, ANC41491.1, ANC41492.1, ANC41628.1, lolD, ANC41630.1, lpp, lolB, lolA
